A KEGG organism pathway
Organism: Granulicella sp. WH15 (Prokaryotes > Bacteria > Acidobacteriota > Granulicella)
Genes are placed on KEGG's reference pathway by orthology. The organism may not use every step.

## Reactions
* L-Aspartate => 4-Phospho-L-aspartate. ATP + L-Aspartate <=> ADP + 4-Phospho-L-aspartate (R00480, EC 2.7.2.4). Catalysed by aspartate kinase: lysC (FTO74_03360).
* Pyruvate + L-Aspartate 4-semialdehyde => (2S,4S)-4-Hydroxy-2,3,4,5-tetrahydrodipicolinate. L-Aspartate 4-semialdehyde + Pyruvate <=> (2S,4S)-4-Hydroxy-2,3,4,5-tetrahydrodipicolinate + H2O (R10147, EC 4.3.3.7). Catalysed by 4-hydroxy-tetrahydrodipicolinate synthase: FTO74_03330, FTO74_13895.
* (2S,4S)-4-Hydroxy-2,3,4,5-tetrahydrodipicolinate => 2,3,4,5-Tetrahydrodipicolinate. 2,3,4,5-Tetrahydrodipicolinate + NAD+ + H2O <=> (2S,4S)-4-Hydroxy-2,3,4,5-tetrahydrodipicolinate + NADH + H+ (R04198, EC 1.17.1.8). Catalysed by 4-hydroxy-tetrahydrodipicolinate reductase: FTO74_03355.
* (2S,4S)-4-Hydroxy-2,3,4,5-tetrahydrodipicolinate => 2,3,4,5-Tetrahydrodipicolinate. 2,3,4,5-Tetrahydrodipicolinate + NADP+ + H2O <=> (2S,4S)-4-Hydroxy-2,3,4,5-tetrahydrodipicolinate + NADPH + H+ (R04199, EC 1.17.1.8). Catalysed by 4-hydroxy-tetrahydrodipicolinate reductase: FTO74_03355.

## Other genes on the map
* asd (FTO74_03365): aspartate-semialdehyde dehydrogenase [K00133; EC 1.2.1.11]
* FTO74_10860: segregation protein B [K00133; EC 1.2.1.11]

Name of this pathway: Monobactam biosynthesis - Granulicella sp. WH15
KEGG pathway grw00261
Class: Metabolism > Biosynthesis of other secondary metabolites

Monobactams are beta-lactam antibiotics containing a monocyclic beta-lactam nucleus, which is structurally different from penicillin and cephalosporin core structures with another fused ring. This diagram shows biosynthesis of nocardicin A, a naturally occurring monobactam, via the pentapeptide formed by condensation of L-4-hydroxyphenylglycine (L-pHPG), L-arginine and L-serine. Other naturally occurring monobactams are also shown but the biosynthetic pathway is not yet fully characterized. Sulfazecin and other 3-aminomonobactamic acid derivatives are derived from serine or threonine, and tabtoxinine-beta-lactam is a phytotoxin. Aztreonam, a synthetic monobactam originally isolated as SQ 26,180 from Chromobacterium violaceum, is the first clinically used monobactam.
